# Bacterial chemotaxis - Borrelia garinii subsp. bavariensis
KEGG pathway bga02030
Organism: Borrelia garinii subsp. bavariensis (Prokaryotes > Bacteria > Spirochaetota > Borreliella)
Projected from a reference pathway through KEGG orthologs, so not all of it need apply to this organism.
Class: Cellular Processes > Cell motility

## Interactions and regulation (reference wiring, genes placed by orthology)
- cheA-2/cheA-1 activates cheY-3/cheY-2/cheY-1 and cheB-1/cheB-2 by phosphorylation.
- cheB-1/cheB-2 activates and inhibits mcp-1 group (mcp-1, mcp-2, mcp-3, mcp-5, mcp-4) by demethylation.
- mcp-1 group activates the complex of cheW-1/cheW-2/cheW-3 + cheA-2/cheA-1.
- cheY-3/cheY-2/cheY-1 acts indirectly on the complex of fliN + fliM + fliG-2/fliG-1.
- The complex of fliN + fliM + fliG-2/fliG-1 acts indirectly on the complex of motA + motB.
- BG0619 [cheD] activates mcp-1 group.
- cheR-1/cheR-2 activates and inhibits mcp-1 group by methylation.
- cheX inhibits cheY-3/cheY-2/cheY-1 by dephosphorylation.
- fliN inhibits cheY-3/cheY-2/cheY-1 by dephosphorylation.

## Genes
- mcp-1 (BG0590): methyl-accepting chemotaxis protein [K03406]
- mcp-2 (BG0609): methyl-accepting chemotaxis protein [K03406]
- mcp-3 (BG0610): methyl-accepting chemotaxis protein [K03406]
- mcp-5 (BG0704): methyl-accepting chemotaxis protein [K03406]
- mcp-4 (BG0703): methyl-accepting chemotaxis protein [K03406]
- cheA-2 (BG0692): chemotaxis histidine kinase [K03407; EC 2.7.13.3]
- cheA-1 (BG0577): chemotaxis histidine kinase [K03407; EC 2.7.13.3]
- cheW-1 (BG0315): purine-binding chemotaxis protein [K03408]
- cheW-2 (BG0575): purine-binding chemotaxis protein [K03408]
- cheW-3 (BG0693): purine-binding chemotaxis protein [K03408]
- cheY-3 (BG0695): chemotaxis response regulator [K03413]
- cheY-2 (BG0580): chemotaxis response regulator [K03413]
- cheY-1 (BG0561): chemotaxis response regulator [K03413]
- cheX (BG0694): chemotaxis operon protein [K03409]
- cheB-1 (BG0418): protein-glutamate methylesterase [K03412; EC 3.1.1.61, 3.5.1.44]
- cheB-2 (BG0578): protein-glutamate methylesterase [K03412; EC 3.1.1.61, 3.5.1.44]
- BG0619: conserved hypothetical protein [K03411; EC 3.5.1.44]
- cheR-1 (BG0040): chemotaxis protein methyltransferase [K00575; EC 2.1.1.80]
- cheR-2 (BG0416): chemotaxis protein methyltransferase [K00575; EC 2.1.1.80]
- fliG-2 (BG0293): flagellar motor switch protein [K02410]
- fliG-1 (BG0224): flagellar motor switch protein [K02410]
- fliM (BG0281): flagellar motor switch protein [K02416]
- fliN (BG0280): flagellar motor switch protein [K02417]
- motA (BG0284): flagellar motor rotation protein A [K02556]
- motB (BG0283): flagellar motor rotation protein B [K02557]
